A KEGG organism pathway
Organism: Lactococcus cremoris subsp. cremoris KW2 (Prokaryotes > Bacteria > Bacilli > Lactococcus)
Genes are placed on KEGG's reference pathway by orthology. The organism may not use every step.

Reactions:
- Nicotinate D-ribonucleotide <=> Deamino-NAD+. ATP + Nicotinate D-ribonucleotide <=> Diphosphate + Deamino-NAD+ (R03005, EC 2.7.7.1, 2.7.7.18). Catalysed by nicotinate-nucleotide adenylyltransferase: nadD1 (kw2_0218), nadD2 (kw2_1044); HTH-type transcriptional regulator, transcriptional repressor of NAD biosynthesis genes: nadR (kw2_2043).
- Deamino-NAD+ => NAD+. ATP + Deamino-NAD+ + Ammonia <=> AMP + Diphosphate + NAD+ (R00189, EC 6.3.1.5). Catalysed by NAD+ synthase: nadE (kw2_1048).
- Nicotinate D-ribonucleotide <=> Nicotinate. Nicotinate D-ribonucleotide + Diphosphate + ADP + Orthophosphate <=> Nicotinate + 5-Phospho-alpha-D-ribose 1-diphosphate + ATP + H2O + H+ (R01724, EC 6.3.4.21). Catalysed by nicotinate phosphoribosyltransferase: pncB (kw2_1046).
- Nicotinate D-ribonucleotide => Nicotinate D-ribonucleoside. Nicotinate D-ribonucleotide + H2O <=> Nicotinate D-ribonucleoside + Orthophosphate (R03346, EC 3.1.3.5). Catalysed by 5'-nucleotidase: kw2_1038.
- Nicotinate D-ribonucleoside <=> Nicotinate. Nicotinate D-ribonucleoside + Orthophosphate <=> Nicotinate + alpha-D-Ribose 1-phosphate + H+ (R02295, EC 2.4.2.1). Catalysed by purine-nucleoside phosphorylase: deoD (kw2_0925).
- Nicotinamide D-ribonucleotide <=> NAD+. ATP + Nicotinamide D-ribonucleotide <=> Diphosphate + NAD+ (R00137, EC 2.7.7.1, 2.7.7.18). Catalysed by nicotinate-nucleotide adenylyltransferase: nadD1, nadD2; HTH-type transcriptional regulator, transcriptional repressor of NAD biosynthesis genes: nadR.
- NAD+ => NADP+. ATP + NAD+ <=> ADP + NADP+ (R00104, EC 2.7.1.23). Catalysed by NAD+ kinase: kw2_0366.
- Nicotinamide D-ribonucleotide => Nicotinamide-beta-riboside. Nicotinamide D-ribonucleotide + H2O <=> Nicotinamide-beta-riboside + Orthophosphate (R02323, EC 3.1.3.5). Catalysed by 5'-nucleotidase: kw2_1038.
- Nicotinamide-beta-riboside <=> Nicotinamide. Nicotinamide-beta-riboside + Orthophosphate <=> Nicotinamide + alpha-D-Ribose 1-phosphate (R02294, EC 2.4.2.1). Catalysed by purine-nucleoside phosphorylase: deoD.
- Nicotinamide-beta-riboside => Nicotinamide D-ribonucleotide. ATP + Nicotinamide-beta-riboside <=> ADP + Nicotinamide D-ribonucleotide (R02324, EC 2.7.1.22). Catalysed by HTH-type transcriptional regulator, transcriptional repressor of NAD biosynthesis genes: nadR.

This pathway is Nicotinate and nicotinamide metabolism - Lactococcus cremoris subsp. cremoris KW2.
KEGG pathway llw00760
Class: Metabolism > Metabolism of cofactors and vitamins
